# Phenylalanine metabolism - Acinetobacter faecalis ANC 7201
KEGG pathway afal00360
Organism: Acinetobacter faecalis ANC 7201
Derived from the reference map by orthology, which does not show that the pathway is active here.
Only part of this genome's gene assignments is listed here.
Class: Metabolism > Amino acid metabolism

Reactions:
* Phenylpyruvate <=> L-Phenylalanine. L-Phenylalanine + 2-Oxoglutarate <=> Phenylpyruvate + L-Glutamate (R00694, EC 2.6.1.9). Catalysed by histidinol-phosphate aminotransferase: hisC (P3S51_08130), hisC (P3S51_10235).
